Nitrotoluene degradation - Proteus penneri
KEGG pathway ppee00633
Organism: Proteus penneri (Prokaryotes > Bacteria > Enterobacteria > Proteus)
The steps and any description are KEGG's general ones. This genome's genes are matched to them by orthology.
Only part of this genome's gene assignments is listed here.
Class: Metabolism > Xenobiotics biodegradation and metabolism

## Reactions
* 2,4-Diamino-6-nitrotoluene <=> 2,4-Diamino-6-hydroxylaminotoluene (R08034, EC 1.12.99.6). Catalysed by hydrogenase large subunit: hybC (I6G31_06305); hydrogenase small subunit: hybO (I6G31_06320).
